Organism: Glacieibacterium arshaanense. Proteins placed by automatic annotation (unreviewed entries).

Member: glycine hydroxymethyltransferase (EC 2.1.2.1); D-alanine 2-hydroxymethyltransferase (EC 2.1.2.7). Genes: glyA (EUV02_05340, A0A4Y9ES32)
  (6R)-5,10-methylene-5,6,7,8-tetrahydrofolate + glycine + H2O = (6S)-5,6,7,8-tetrahydrofolate + L-serine [RHEA:15481]
  (6R)-5,10-methylene-5,6,7,8-tetrahydrofolate + D-alanine + H2O = 2-methylserine + (6S)-5,6,7,8-tetrahydrofolate [RHEA:10064]
Member: methylenetetrahydrofolate reductase (NADH) (EC 1.5.1.54); methylenetetrahydrofolate reductase [NAD(P)H] (EC 1.5.1.20). Genes: metF (EUV02_09535, A0A4Y9EMX0)
  (6S)-5-methyl-5,6,7,8-tetrahydrofolate + NAD(+) = (6R)-5,10-methylene-5,6,7,8-tetrahydrofolate + NADH + H(+) [RHEA:19821]
Member: methylenetetrahydrofolate dehydrogenase (NADP(+)) (EC 1.5.1.5); methenyltetrahydrofolate cyclohydrolase (EC 3.5.4.9). Genes: folD (EUV02_08870, A0A4Y9EMP0)
  (6R)-5,10-methylene-5,6,7,8-tetrahydrofolate + NADP(+) = (6R)-5,10-methenyltetrahydrofolate + NADPH [RHEA:22812]
  (6R)-5,10-methenyltetrahydrofolate + H2O = (6R)-10-formyltetrahydrofolate + H(+) [RHEA:23700]

Pathway: tetrahydrofolate interconversion (one-carbon metabolism) in Glacieibacterium arshaanense.
